Pathway: Peptidoglycan biosynthesis - Fretibacterium fastidiosum
KEGG pathway sbr00550
Organism: Fretibacterium fastidiosum (Prokaryotes > Bacteria > Synergistota > Fretibacterium)
Genes are placed on KEGG's reference pathway by orthology. The organism may not use every step.
Only part of this genome's gene assignments is listed here.
Class: Metabolism > Glycan biosynthesis and metabolism

Reactions
  UDP-N-acetyl-alpha-D-glucosamine => UDP-N-acetyl-3-(1-carboxyvinyl)-D-glucosamine. Phosphoenolpyruvate + UDP-N-acetyl-alpha-D-glucosamine <=> UDP-N-acetyl-3-(1-carboxyvinyl)-D-glucosamine + Orthophosphate (R00660, EC 2.5.1.7). Catalysed by UDP-N-acetylglucosamine 1-carboxyvinyltransferase: SY1_11190.
  UDP-N-acetylmuramate => UDP-N-acetylmuramoyl-L-alanine. ATP + UDP-N-acetylmuramate + L-Alanine <=> ADP + Orthophosphate + UDP-N-acetylmuramoyl-L-alanine (R03193, EC 6.3.2.8). Catalysed by UDP-N-acetylmuramate--alanine ligase: SY1_14530.
  UDP-N-acetylmuramoyl-L-alanine => UDP-N-acetylmuramoyl-L-alanyl-D-glutamate. ATP + UDP-N-acetylmuramoyl-L-alanine + D-Glutamate <=> ADP + Orthophosphate + UDP-N-acetylmuramoyl-L-alanyl-D-glutamate (R02783, EC 6.3.2.9). Catalysed by UDP-N-acetylmuramoylalanine--D-glutamate ligase: SY1_14490.
  UDPMurNAc(oyl-L-Ala-D-gamma-Glu-L-Lys-D-Ala-D-Ala) + di-trans,poly-cis-Undecaprenyl phosphate => MurAc(oyl-L-Ala-D-gamma-Glu-L-Lys-D-Ala-D-Ala)-diphospho-undecaprenol. UDPMurNAc(oyl-L-Ala-D-gamma-Glu-L-Lys-D-Ala-D-Ala) + di-trans,poly-cis-Undecaprenyl phosphate <=> UMP + MurAc(oyl-L-Ala-D-gamma-Glu-L-Lys-D-Ala-D-Ala)-diphospho-undecaprenol (R05629, EC 2.7.8.13). Catalysed by phospho-N-acetylmuramoyl-pentapeptide-transferase: SY1_14480.
  MurAc(oyl-L-Ala-D-gamma-Glu-L-Lys-D-Ala-D-Ala)-diphospho-undecaprenol => Undecaprenyl-diphospho-N-acetylmuramoyl-(N-acetylglucosamine)-L-alanyl-gamma-D-glutamyl-L-lysyl-D-alanyl-D-alanine. MurAc(oyl-L-Ala-D-gamma-Glu-L-Lys-D-Ala-D-Ala)-diphospho-undecaprenol + UDP-N-acetyl-alpha-D-glucosamine <=> Undecaprenyl-diphospho-N-acetylmuramoyl-(N-acetylglucosamine)-L-alanyl-gamma-D-glutamyl-L-lysyl-D-alanyl-D-alanine + UDP (R05662, EC 2.4.1.227). Catalysed by UDP-N-acetylglucosamine--N-acetylmuramyl-(pentapeptide) pyrophosphoryl-undecaprenol N-acetylglucosamine transferase: SY1_14510.
  UDP-N-acetylmuramoyl-L-alanyl-D-glutamyl-6-carboxy-L-lysyl-D-alanyl-D-alanine + di-trans,poly-cis-Undecaprenyl phosphate => Undecaprenyl-diphospho-N-acetylmuramoyl-L-alanyl-D-glutamyl-meso-2,6-diaminopimeloyl-D-alanyl-D-alanine. UDP-N-acetylmuramoyl-L-alanyl-D-glutamyl-6-carboxy-L-lysyl-D-alanyl-D-alanine + di-trans,poly-cis-Undecaprenyl phosphate <=> UMP + Undecaprenyl-diphospho-N-acetylmuramoyl-L-alanyl-D-glutamyl-meso-2,6-diaminopimeloyl-D-alanyl-D-alanine (R05630, EC 2.7.8.13). Catalysed by phospho-N-acetylmuramoyl-pentapeptide-transferase: SY1_14480.
  Undecaprenyl-diphospho-N-acetylmuramoyl-L-alanyl-D-glutamyl-meso-2,6-diaminopimeloyl-D-alanyl-D-alanine => Undecaprenyl-diphospho-N-acetylmuramoyl-(N-acetylglucosamine)-L-alanyl-D-glutamyl-meso-2,6-diaminopimeloyl-D-alanyl-D-alanine. Undecaprenyl-diphospho-N-acetylmuramoyl-L-alanyl-D-glutamyl-meso-2,6-diaminopimeloyl-D-alanyl-D-alanine + UDP-N-acetyl-alpha-D-glucosamine <=> Undecaprenyl-diphospho-N-acetylmuramoyl-(N-acetylglucosamine)-L-alanyl-D-glutamyl-meso-2,6-diaminopimeloyl-D-alanyl-D-alanine + UDP (R05032, EC 2.4.1.227). Catalysed by UDP-N-acetylglucosamine--N-acetylmuramyl-(pentapeptide) pyrophosphoryl-undecaprenol N-acetylglucosamine transferase: SY1_14510.

Other genes on the map
  SY1_03440: serine-type D-Ala-D-Ala carboxypeptidase [K21469; EC 3.4.16.4]
